Hydrogen sulfide biosynthesis in Hyphomicrobium album

Class: Sulfur metabolism. Proteins placed by automatic annotation (unreviewed entries).

Sub-pathway: sulfite from sulfate
Step 1 of 3: sulfate adenylyltransferase (EC 2.7.7.4). Genes: cysD (GIW81_17740, A0A6I3KS06)
  sulfate + ATP + H(+) = adenosine 5'-phosphosulfate + diphosphate [RHEA:18133]
Step 2 of 3: adenylyl-sulfate kinase (EC 2.7.1.25). Genes: cysC (GIW81_16025, A0A6I3KQP1)
  adenosine 5'-phosphosulfate + ATP = 3'-phosphoadenylyl sulfate + ADP + H(+) [RHEA:24152]

Sub-pathway: hydrogen sulfide from sulfite (NADPH route)
Step 1 of 1: assimilatory sulfite reductase (NADPH) (EC 1.8.1.2). Genes: cysI (GIW81_17720, A0A6I3KQT4), GIW81_17715 (A0A6I3KU21)
  hydrogen sulfide + 3 NADP(+) + 3 H2O = sulfite + 3 NADPH + 4 H(+) [RHEA:13801]
